Cholesterol biosynthesis in Dicrurus megarhynchus

Class: Steroid biosynthesis. Proteins placed by automatic annotation (unreviewed entries).

Member: diphosphomevalonate decarboxylase (EC 4.1.1.33). Genes: Mvd (DICMEG_R13090, A0A7L0A1B3)
  (R)-5-diphosphomevalonate + ATP = isopentenyl diphosphate + ADP + CO2 + phosphate [RHEA:23732]
Member: 7-dehydrocholesterol reductase (EC 1.3.1.21). Genes: Dhcr7 (DICMEG_R03792, A0A7K9ZAI0)
  cholesterol + NADP(+) = 7-dehydrocholesterol + NADPH + H(+) [RHEA:23984]
  7-dehydrodesmosterol + NADPH + H(+) = desmosterol + NADP(+) [RHEA:46740]
Member: Delta(14)-sterol reductase (EC 1.3.1.70). Genes: Lbr (DICMEG_R09553, A0A7K9ZU97)
  4,4-dimethyl-8,14-cholestadien-3beta-ol + NADPH + H(+) = 4,4-dimethyl-5alpha-cholest-8-en-3beta-ol + NADP(+) [RHEA:46812]
  4,4-dimethyl-5alpha-cholesta-8,24-dien-3beta-ol + NADP(+) = 4,4-dimethyl-5alpha-cholesta-8,14,24-trien-3beta-ol + NADPH + H(+) [RHEA:18561]
  5alpha-cholest-8,14-dien-3beta-ol + NADPH + H(+) = 5alpha-cholest-8-en-3beta-ol + NADP(+) [RHEA:46456]
